AP3M1
Organism: Homo sapiens
Evidence: text mining, prediction, high-throughput screens or automatic expansion of pathway diagrams; not curated as such by hand
Identifier: Q9Y2T2
Protein name: AP-3 complex subunit mu-1

Text-mined or predicted regulation:
- Transcription factors without a cited paper, each regulates transcription of AP3M1: CTCF [ARACNe-GTEx, PAZAR, DoRothEA confidence D]; ETS1, ZNF263 [PAZAR, DoRothEA confidence D]; GLYR1 [ReMap, DoRothEA confidence D]; TCF4 [ENCODE-proximal]